(S)-3-hydroxy-3-methylglutaryl-CoA degradation in Tilletiopsis washingtonensis

Class: Metabolic intermediate metabolism. Proteins placed by automatic annotation (unreviewed entries).

Sub-pathway: acetoacetate from (S)-3-hydroxy-3-methylglutaryl-CoA
Step 1 of 1: hydroxymethylglutaryl-CoA lyase (EC 4.1.3.4). Genes: FA09DRAFT_300426 (A0A316Z4W5)
  (3S)-3-hydroxy-3-methylglutaryl-CoA = acetoacetate + acetyl-CoA [RHEA:24404]
